MapMan bin: RNA biosynthesis > RNA polymerase II-dependent transcription > phosphorylation/dephosphorylation > polymerase-II kinase complex (CTDK-I) > CDKC-1/CTK1 catalytic component
Species: Ostreococcus lucimarinus
Database: MapMan bin assignment (Mercator4 X4, Ensembl Plants 39)
Identifier: 15.3.1.1.1
Parent bin: RNA biosynthesis > RNA polymerase II-dependent transcription > phosphorylation/dephosphorylation > polymerase-II kinase complex (CTDK-I)

Genes assigned to this bin (1):
- OSTLU_3057 (predicted protein)
